S-adenosylmethioninamine biosynthesis in Pyrus ussuriensis x Pyrus communis

Class: Amine and polyamine biosynthesis. Proteins placed by automatic annotation (unreviewed entries).

Sub-pathway: S-adenosylmethioninamine from S-adenosyl-L-methionine
Step 1 of 1: adenosylmethionine decarboxylase (EC 4.1.1.50). Genes: D8674_009778 (A0A5N5F987), D8674_018446 (A0A5N5GI38), D8674_037319 (A0A5N5GKW4), D8674_016080 (A0A5N5HG37), D8674_016960 (A0A5N5HII1), D8674_041628 (A0A5N5I1G4)
  S-adenosyl-L-methionine + H(+) = S-adenosyl 3-(methylsulfanyl)propylamine + CO2 [RHEA:15981]
